# Carbohydrate metabolism > plastidial glycolysis > phosphoglycerate mutase

Organism: Lactuca sativa
Source: MapMan bin assignment (PLAZA 5.0)

Genes assigned to this bin (3):
- Lsat_1_v5_gn_4_141480
- Lsat_1_v5_gn_6_102220
- Lsat_1_v5_gn_1_4200

Identifier: 3.12.6
Parent bin: Carbohydrate metabolism > plastidial glycolysis
